Pathway: Arachidonic acid metabolism - Eupeodes corollae
KEGG pathway ecoe00590
Organism: Eupeodes corollae (Eukaryotes > Animals > Insects > Diptera)
Derived from the reference map by orthology, which does not show that the pathway is active here.
Class: Metabolism > Lipid metabolism

Reactions
Phosphatidylcholine <=> Arachidonate. Phosphatidylcholine + H2O <=> 1-Acyl-sn-glycero-3-phosphocholine + Arachidonate (R01317, EC 3.1.1.4). Catalysed by secretory phospholipase A2: 129938791, 129939082, 129939083, GXIVsPLA2 (129942498), 129946203, 129947164, GIIIspla2 (129947691); calcium-independent phospholipase A2: iPLA2-VIA (129945472).
Prostaglandin H2 <=> Prostaglandin E2 (R02265, EC 5.3.99.3). Catalysed by microsomal prostaglandin-E synthase 2: Su(P) (129947530); cytosolic prostaglandin-E synthase: p23 (129941937).
Prostaglandin H2 <=> Prostaglandin D2 (R02266, EC 5.3.99.2). Catalysed by prostaglandin-H2 D-isomerase / glutathione transferase: GstS1 (129949879).
Leukotriene A4 => Leukotriene B4. Leukotriene A4 + H2O <=> Leukotriene B4 (R03057, EC 3.3.2.6). Catalysed by leukotriene-A4 hydrolase: 129950294.
Leukotriene C4 => Leukotriene D4. Leukotriene C4 + H2O <=> Leukotriene D4 + L-Glutamate (R09875, EC 3.4.19.14). Catalysed by gamma-glutamyltranspeptidase / glutathione hydrolase / leukotriene-C4 hydrolase: 129945989, 129948489, 129948490.
